A KEGG organism pathway
Organism: Chlorobium limicola (Prokaryotes > Bacteria > Chlorobiota > Chlorobium)
Derived from the reference map by orthology, which does not show that the pathway is active here.

Reaction sequence 1:
(1) UDP-glucose => UDP-glucuronate. UDP-glucose + H2O + 2 NAD+ <=> UDP-glucuronate + 2 NADH + 2 H+ (R00286, EC 1.1.1.22). Catalysed by UDPglucose 6-dehydrogenase: Clim_1408.
(2) UDP-glucuronate <=> UDP-D-galacturonate (R01385, EC 5.1.3.6). Catalysed by UDP-glucuronate 4-epimerase: Clim_1588.

Further reactions:
  D-Glucuronolactone <=> D-Glucarate. D-Glucuronolactone + NAD+ + 2 H2O <=> D-Glucarate + NADH + H+ (R02957, EC 1.2.1.3). Catalysed by aldehyde dehydrogenase (NAD+): Clim_2085.
  2,5-Dioxopentanoate <=> 2-Oxoglutarate. 2,5-Dioxopentanoate + NADP+ + H2O <=> 2-Oxoglutarate + NADPH + H+ (R00264, EC 1.2.1.3). Catalysed by aldehyde dehydrogenase (NAD+): Clim_2085.
  5-Dehydro-4-deoxy-D-glucarate <=> 2-Hydroxy-3-oxopropanoate + Pyruvate. 5-Dehydro-4-deoxy-D-glucarate <=> Pyruvate + 2-Hydroxy-3-oxopropanoate (R02754, EC 4.1.2.20). Catalysed by 2-dehydro-3-deoxyglucarate aldolase: Clim_1881.
  2-Hydroxy-3-oxopropanoate + Pyruvate <=> 2-Dehydro-3-deoxy-D-glucarate (R03277, EC 4.1.2.20). Catalysed by 2-dehydro-3-deoxyglucarate aldolase: Clim_1881.

Name of this pathway: Ascorbate and aldarate metabolism - Chlorobium limicola
KEGG pathway cli00053
Class: Metabolism > Carbohydrate metabolism

Modules complete in this genome:
  UDP-GlcA/GalA biosynthesis, UDP-Glc => UDP-GlcA => UDP-GalA (M00999)
